Organism: Natrinema pellirubrum DSM 15624. Proteins placed by automatic annotation (unreviewed entries).

Sub-pathway: 1,4-dihydroxy-2-naphthoate from chorismate
Step 2 of 7: 2-succinyl-5-enolpyruvyl-6-hydroxy-3-cyclohexene-1-carboxylic-acid synthase (EC 2.2.1.9). Genes: menD (C488_07477, L0JLK6)
  isochorismate + 2-oxoglutarate + H(+) = 5-enolpyruvoyl-6-hydroxy-2-succinyl-cyclohex-3-ene-1-carboxylate + CO2 [RHEA:25593]
Step 4 of 7: o-succinylbenzoate synthase (EC 4.2.1.113). Genes: menC (C488_07432, L0JNJ5)
  (1R,6R)-6-hydroxy-2-succinyl-cyclohexa-2,4-diene-1-carboxylate = 2-succinylbenzoate + H2O [RHEA:10196]
Step 6 of 7: 1,4-dihydroxy-2-naphthoyl-CoA synthase (EC 4.1.3.36). Genes: menB (C488_07447, L0JLL3)
  2-succinylbenzoyl-CoA + H(+) = 1,4-dihydroxy-2-naphthoyl-CoA + H2O [RHEA:26562]

Pathway: 1,4-dihydroxy-2-naphthoate biosynthesis (quinol/quinone metabolism) in Natrinema pellirubrum DSM 15624.
